MapMan bin: RNA processing > organelle machinery > ribonuclease activities
Species: Daucus carota
Database: MapMan bin assignment (PLAZA 5.0)
Identifier: 16.11.1
Parent bin: RNA processing > organelle machinery
Child terms with annotated genes: RNA processing > organelle machinery > ribonuclease activities > polynucleotide phosphorylase (PNP) (2); RNA processing > organelle machinery > ribonuclease activities > exoribonuclease (RNase R) (1); RNA processing > organelle machinery > ribonuclease activities > endoribonuclease (RNase E) (1); RNA processing > organelle machinery > ribonuclease activities > exo-/endoribonuclease (RNase J) (2); RNA processing > organelle machinery > ribonuclease activities > endoribonuclease (CSP41) (2); RNA processing > organelle machinery > ribonuclease activities > exoribonuclease (ERIL) (4); RNA processing > organelle machinery > ribonuclease activities > endoribonuclease (MNU) (2); RNA processing > organelle machinery > ribonuclease activities > endoribonuclease (RNC3/4) (3); RNA processing > organelle machinery > ribonuclease activities > endoribonuclease (YbeY) (1)

RNA processing > organelle machinery > ribonuclease activities > polynucleotide phosphorylase (PNP) (2):
DCAR_021710 DCAR_016962

RNA processing > organelle machinery > ribonuclease activities > exoribonuclease (RNase R) (1):
- DCAR_028747

RNA processing > organelle machinery > ribonuclease activities > endoribonuclease (RNase E) (1):
- DCAR_023137

RNA processing > organelle machinery > ribonuclease activities > exo-/endoribonuclease (RNase J) (2):
- DCAR_016404
- DCAR_026220

RNA processing > organelle machinery > ribonuclease activities > endoribonuclease (CSP41) (2):
- DCAR_018419
- DCAR_005274

RNA processing > organelle machinery > ribonuclease activities > exoribonuclease (ERIL) (4):
DCAR_013126, DCAR_017097, DCAR_017120, DCAR_013127

RNA processing > organelle machinery > ribonuclease activities > endoribonuclease (MNU) (2):
- DCAR_001416
- DCAR_014352

RNA processing > organelle machinery > ribonuclease activities > endoribonuclease (RNC3/4) (3):
DCAR_008475, DCAR_016164, DCAR_022713

RNA processing > organelle machinery > ribonuclease activities > endoribonuclease (YbeY) (1):
- DCAR_003083
